Lipoprotein biosynthesis (diacylglyceryl transfer) in Pseudofulvimonas gallinarii

Class: Protein modification. Proteins placed by automatic annotation (unreviewed entries).

Member: phosphatidylglycerol--prolipoprotein diacylglyceryl transferase (EC 2.5.1.145). Genes: lgt (EDC25_12431, A0A4R3L980)
  L-cysteinyl-[prolipoprotein] + a 1,2-diacyl-sn-glycero-3-phospho-(1'-sn-glycerol) = an S-1,2-diacyl-sn-glyceryl-L-cysteinyl-[prolipoprotein] + sn-glycerol 1-phosphate + H(+) [RHEA:56712]
